L-homocysteine biosynthesis in Thermochromatium tepidum ATCC 43061

Class: Amino-acid biosynthesis. Proteins placed by automatic annotation (unreviewed entries).

Sub-pathway: L-homocysteine from S-adenosyl-L-homocysteine
Step 1 of 1: adenosylhomocysteinase (EC 3.13.2.1). Genes: ahcY (E6P07_01335, A0A6I6DYB9)
  S-adenosyl-L-homocysteine + H2O = L-homocysteine + adenosine [RHEA:21708]
